IMP biosynthesis via de novo pathway in Methanosarcina spelaei

Class: Purine metabolism. Proteins placed by automatic annotation (unreviewed entries).

Sub-pathway: N(1)-(5-phospho-D-ribosyl)glycinamide from 5-phospho-alpha-D-ribose 1-diphosphate
Step 1 of 2: amidophosphoribosyltransferase (EC 2.4.2.14). Genes: purF (ASJ81_03600, A0A2A2HVY1)
  5-phospho-beta-D-ribosylamine + L-glutamate + diphosphate = 5-phospho-alpha-D-ribose 1-diphosphate + L-glutamine + H2O [RHEA:14905]
Step 2 of 2: phosphoribosylamine--glycine ligase (EC 6.3.4.13). Genes: purD (ASJ81_05810, A0A2A2HU25)
  5-phospho-beta-D-ribosylamine + glycine + ATP = N(1)-(5-phospho-beta-D-ribosyl)glycinamide + ADP + phosphate + H(+) [RHEA:17453]

Sub-pathway: N(2)-formyl-N(1)-(5-phospho-D-ribosyl)glycinamide from N(1)-(5-phospho-D-ribosyl)glycinamide (10-formyl THF route)
Step 1 of 1: phosphoribosylglycinamide formyltransferase 1 (EC 2.1.2.2). Genes: ASJ81_01980 (A0A2A2HNY8), ASJ81_03470 (A0A2A2HW32)
  N(1)-(5-phospho-beta-D-ribosyl)glycinamide + (6R)-10-formyltetrahydrofolate = N(2)-formyl-N(1)-(5-phospho-beta-D-ribosyl)glycinamide + (6S)-5,6,7,8-tetrahydrofolate + H(+) [RHEA:15053]

Sub-pathway: 5-amino-1-(5-phospho-D-ribosyl)imidazole from N(2)-formyl-N(1)-(5-phospho-D-ribosyl)glycinamide
Step 1 of 2: phosphoribosylformylglycinamidine synthase (EC 6.3.5.3). Genes: purS (ASJ81_02990, A0A2A2HXR4), purL (ASJ81_14635, A0A2A2HYA2)
  N(2)-formyl-N(1)-(5-phospho-beta-D-ribosyl)glycinamide + L-glutamine + ATP + H2O = 2-formamido-N(1)-(5-O-phospho-beta-D-ribosyl)acetamidine + L-glutamate + ADP + phosphate + H(+) [RHEA:17129]
Step 1 of 2: phosphoribosylformylglycinamidine synthase (EC 6.3.5.3); glutaminase (EC 3.5.1.2). Genes: purQ (ASJ81_02985, A0A2A2HX40)
  N(2)-formyl-N(1)-(5-phospho-beta-D-ribosyl)glycinamide + L-glutamine + ATP + H2O = 2-formamido-N(1)-(5-O-phospho-beta-D-ribosyl)acetamidine + L-glutamate + ADP + phosphate + H(+) [RHEA:17129]
  L-glutamine + H2O = L-glutamate + NH4(+) [RHEA:15889]
Step 2 of 2: phosphoribosylformylglycinamidine cyclo-ligase (EC 6.3.3.1). Genes: purM (ASJ81_13700, A0A2A2HY95)
  2-formamido-N(1)-(5-O-phospho-beta-D-ribosyl)acetamidine + ATP = 5-amino-1-(5-phospho-beta-D-ribosyl)imidazole + ADP + phosphate + H(+) [RHEA:23032]

Sub-pathway: 5-amino-1-(5-phospho-D-ribosyl)imidazole-4-carboxylate from 5-amino-1-(5-phospho-D-ribosyl)imidazole (N5-CAIR route)
Step 2 of 2: 5-(carboxyamino)imidazole ribonucleotide mutase (EC 5.4.99.18). Genes: purE (ASJ81_10045, A0A2A2HQC2)
  5-carboxyamino-1-(5-phospho-D-ribosyl)imidazole + H(+) = 5-amino-1-(5-phospho-D-ribosyl)imidazole-4-carboxylate [RHEA:13193]

Sub-pathway: 5-amino-1-(5-phospho-D-ribosyl)imidazole-4-carboxamide from 5-amino-1-(5-phospho-D-ribosyl)imidazole-4-carboxylate
Step 1 of 2: phosphoribosylaminoimidazolesuccinocarboxamide synthase (EC 6.3.2.6). Genes: purC (ASJ81_14660, A0A2A2HYD3)
  5-amino-1-(5-phospho-D-ribosyl)imidazole-4-carboxylate + L-aspartate + ATP = (2S)-2-[5-amino-1-(5-phospho-beta-D-ribosyl)imidazole-4-carboxamido]succinate + ADP + phosphate + 2 H(+) [RHEA:22628]
Step 2 of 2: adenylosuccinate lyase (EC 4.3.2.2). Genes: ASJ81_12840 (A0A2A2HMI5)
  N(6)-(1,2-dicarboxyethyl)-AMP = fumarate + AMP [RHEA:16853]
  (2S)-2-[5-amino-1-(5-phospho-beta-D-ribosyl)imidazole-4-carboxamido]succinate = 5-amino-1-(5-phospho-beta-D-ribosyl)imidazole-4-carboxamide + fumarate [RHEA:23920]

Sub-pathway: 5-formamido-1-(5-phospho-D-ribosyl)imidazole-4-carboxamide from 5-amino-1-(5-phospho-D-ribosyl)imidazole-4-carboxamide (formate route)
Step 1 of 1: formate--phosphoribosylaminoimidazolecarboxamide ligase (EC 6.3.4.23). Genes: purP (ASJ81_06875, A0A2A2HS27)
  5-amino-1-(5-phospho-beta-D-ribosyl)imidazole-4-carboxamide + formate + ATP = 5-formamido-1-(5-phospho-D-ribosyl)imidazole-4-carboxamide + ADP + phosphate [RHEA:24836]

Not placed at a step:
Other members. Genes: ASJ81_01410 (A0A2A2HTD6)
